Peptide metabolism in Bifidobacterium longum BXY01
Subsystem of AGORA2 Bifidobacterium longum BXY01, a genome-scale metabolic model of Bifidobacterium longum BXY01, version 2.01. It holds 18 reactions and 3 genes.

1. Hydrolysis of L-alanyl-L-aspartate (ALAASP1c), EC 3.4.11.23
   L-alanyl-L-aspartate + H2O ⇌ L-alanine + L-aspartate  (cytosol)
   Genes: Bifidobacterium_longum_BXY01__.RAST.CDS.1653 or Bifidobacterium_longum_BXY01__.RAST.CDS.530 or Bifidobacterium_longum_BXY01__.RAST.CDS.587 or Bifidobacterium_longum_BXY01__.RAST.CDS.587

2. Hydrolysis of L-alanyl-L-glutamine (ALAGLN1c), EC 3.4.11.23
   L-alanyl-L-glutamine + H2O ⇌ L-alanine + L-glutamine  (cytosol)
   Genes: Bifidobacterium_longum_BXY01__.RAST.CDS.1653 or Bifidobacterium_longum_BXY01__.RAST.CDS.530 or Bifidobacterium_longum_BXY01__.RAST.CDS.587 or Bifidobacterium_longum_BXY01__.RAST.CDS.587

3. Hydrolysis of L-alanyl-L-glutamate (ALAGLU1c), EC 3.4.11.23
   L-alanyl-L-glutamate + H2O ⇌ L-alanine + L-glutamate  (cytosol)
   Genes: Bifidobacterium_longum_BXY01__.RAST.CDS.1653 or Bifidobacterium_longum_BXY01__.RAST.CDS.530 or Bifidobacterium_longum_BXY01__.RAST.CDS.587 or Bifidobacterium_longum_BXY01__.RAST.CDS.587

4. Hydrolysis of L-alanylglycine (ALAGLY1c), EC 3.4.11.23
   L-alanylglycine + H2O ⇌ L-alanine + Glycine  (cytosol)
   Genes: Bifidobacterium_longum_BXY01__.RAST.CDS.1653 or Bifidobacterium_longum_BXY01__.RAST.CDS.530 or Bifidobacterium_longum_BXY01__.RAST.CDS.587 or Bifidobacterium_longum_BXY01__.RAST.CDS.587

5. Hydrolysis of L-alanyl-L-histidine (ALAHIS1c), EC 3.4.11.23
   L-alanyl-L-histidine + H2O ⇌ L-alanine + L-histidine  (cytosol)
   Genes: Bifidobacterium_longum_BXY01__.RAST.CDS.1653 or Bifidobacterium_longum_BXY01__.RAST.CDS.530 or Bifidobacterium_longum_BXY01__.RAST.CDS.587 or Bifidobacterium_longum_BXY01__.RAST.CDS.587

6. Hydrolysis of L-alanyl-L-leucine (ALALEU1c), EC 3.4.11.23
   L-alanyl-L-leucine + H2O ⇌ L-alanine + L-leucine  (cytosol)
   Genes: Bifidobacterium_longum_BXY01__.RAST.CDS.1653 or Bifidobacterium_longum_BXY01__.RAST.CDS.530 or Bifidobacterium_longum_BXY01__.RAST.CDS.587 or Bifidobacterium_longum_BXY01__.RAST.CDS.587

7. Hydrolysis of L-alanyl-L-threonine (ALATHR1c), EC 3.4.11.23
   L-alanyl-L-threonine + H2O ⇌ L-alanine + L-threonine  (cytosol)
   Genes: Bifidobacterium_longum_BXY01__.RAST.CDS.1653 or Bifidobacterium_longum_BXY01__.RAST.CDS.530 or Bifidobacterium_longum_BXY01__.RAST.CDS.587 or Bifidobacterium_longum_BXY01__.RAST.CDS.587

8. Hydrolysis of L-methionyl-L-alanine (METALA1c), EC 3.4.11.23
   H2O + L-methionyl-L-alanine ⇌ L-alanine + L-methionine  (cytosol)
   Genes: Bifidobacterium_longum_BXY01__.RAST.CDS.1653 or Bifidobacterium_longum_BXY01__.RAST.CDS.530 or Bifidobacterium_longum_BXY01__.RAST.CDS.587 or Bifidobacterium_longum_BXY01__.RAST.CDS.587

9. Hydrolysis of Glycyl-L-methionine (GLYMET1c), EC 3.4.11.23
   Glycyl-L-methionine + H2O ⇌ Glycine + L-methionine  (cytosol)
   Genes: Bifidobacterium_longum_BXY01__.RAST.CDS.1653 or Bifidobacterium_longum_BXY01__.RAST.CDS.530 or Bifidobacterium_longum_BXY01__.RAST.CDS.587 or Bifidobacterium_longum_BXY01__.RAST.CDS.587

10. Hydrolysis of Glycyl-L-asparagine (GLYASN1c), EC 3.4.11.23
   Glycyl-L-asparagine + H2O ⇌ L-asparagine + Glycine  (cytosol)
   Genes: Bifidobacterium_longum_BXY01__.RAST.CDS.1653 or Bifidobacterium_longum_BXY01__.RAST.CDS.530 or Bifidobacterium_longum_BXY01__.RAST.CDS.587 or Bifidobacterium_longum_BXY01__.RAST.CDS.587

11. Hydrolysis of Glycyl-L-aspartate (GLYASP1c), EC 3.4.11.23
   Glycyl-L-aspartate + H2O ⇌ L-aspartate + Glycine  (cytosol)
   Genes: Bifidobacterium_longum_BXY01__.RAST.CDS.1653 or Bifidobacterium_longum_BXY01__.RAST.CDS.530 or Bifidobacterium_longum_BXY01__.RAST.CDS.587 or Bifidobacterium_longum_BXY01__.RAST.CDS.587

12. Hydrolysis of Glycyl-L-glutamine (GLYGLN1c), EC 3.4.11.23
   Glycyl-L-glutamine + H2O ⇌ L-glutamine + Glycine  (cytosol)
   Genes: Bifidobacterium_longum_BXY01__.RAST.CDS.1653 or Bifidobacterium_longum_BXY01__.RAST.CDS.530 or Bifidobacterium_longum_BXY01__.RAST.CDS.587 or Bifidobacterium_longum_BXY01__.RAST.CDS.587

13. Hydrolysis of Glycyl-L-glutamate (GLYGLU1c), EC 3.4.11.23
   Glycyl-L-glutamate + H2O ⇌ L-glutamate + Glycine  (cytosol)
   Genes: Bifidobacterium_longum_BXY01__.RAST.CDS.1653 or Bifidobacterium_longum_BXY01__.RAST.CDS.530 or Bifidobacterium_longum_BXY01__.RAST.CDS.587 or Bifidobacterium_longum_BXY01__.RAST.CDS.587

14. Hydrolysis of Glycylleucine (GLYLEUHYDROc), EC 3.4.11.2
   Glycylleucine + H2O ⇌ Glycine + L-leucine  (cytosol)
   Genes: Bifidobacterium_longum_BXY01__.RAST.CDS.1653 or Bifidobacterium_longum_BXY01__.RAST.CDS.530 or Bifidobacterium_longum_BXY01__.RAST.CDS.587 or Bifidobacterium_longum_BXY01__.RAST.CDS.587

15. Hydrolysis of Glycylphenylalanine (GLYPHEHYc), EC 3.4.11.2
   Glycylphenylalanine + H2O ⇌ Glycine + L-phenylalanine  (cytosol)
   Genes: Bifidobacterium_longum_BXY01__.RAST.CDS.1653 or Bifidobacterium_longum_BXY01__.RAST.CDS.530 or Bifidobacterium_longum_BXY01__.RAST.CDS.587 or Bifidobacterium_longum_BXY01__.RAST.CDS.587

16. Hydrolysis of Prolylglycine (GLYPROPRO1c), EC 3.4.13.18
   Glycylproline + H2O ⇌ Glycine + L-proline  (cytosol)
   Genes: Bifidobacterium_longum_BXY01__.RAST.CDS.1653 or Bifidobacterium_longum_BXY01__.RAST.CDS.530 or Bifidobacterium_longum_BXY01__.RAST.CDS.587 or Bifidobacterium_longum_BXY01__.RAST.CDS.587

17. Hydrolysis of Glycyl-L-tyrosine (GLYTYR1c), EC 3.4.11.23
   Glycyl-L-tyrosine + H2O ⇌ Glycine + L-tyrosine  (cytosol)
   Genes: Bifidobacterium_longum_BXY01__.RAST.CDS.1653 or Bifidobacterium_longum_BXY01__.RAST.CDS.530 or Bifidobacterium_longum_BXY01__.RAST.CDS.587 or Bifidobacterium_longum_BXY01__.RAST.CDS.587

18. Gly-Cys aminopeptidase (AMPTASEGC)
   Gly-Cys + H2O → L-cysteine + Glycine  (cytosol)
   Genes: Bifidobacterium_longum_BXY01__.RAST.CDS.1653 or Bifidobacterium_longum_BXY01__.RAST.CDS.530 or Bifidobacterium_longum_BXY01__.RAST.CDS.587 or Bifidobacterium_longum_BXY01__.RAST.CDS.587